5-phospho-alpha-D-ribose 1-diphosphate biosynthesis in Fructobacillus durionis

Class: Metabolic intermediate biosynthesis. Proteins placed by automatic annotation (unreviewed entries).

Sub-pathway: 5-phospho-alpha-D-ribose 1-diphosphate from D-ribose 5-phosphate (route I)
Step 1 of 1: ribose-phosphate diphosphokinase (EC 2.7.6.1). Genes: prs (SAMN05660453_1186, A0A1I1H1K5)
  D-ribose 5-phosphate + ATP = 5-phospho-alpha-D-ribose 1-diphosphate + AMP + H(+) [RHEA:15609]
